Pathway: Selenocompound metabolism - Streptococcus pluranimalium
KEGG pathway splr00450
Organism: Streptococcus pluranimalium (Prokaryotes > Bacteria > Bacilli > Streptococcus)
Projected from a reference pathway through KEGG orthologs, so not all of it need apply to this organism.
Class: Metabolism > Metabolism of other amino acids

Reactions
  L-Selenocysteine => L-Alanine + Hydrogen selenide. L-Selenocysteine + Reduced acceptor <=> Hydrogen selenide + L-Alanine + Acceptor (R03599, EC 4.4.1.16). Catalysed by cysteine desulfurase / selenocysteine lyase: C0J00_01430.
  L-Selenocysteine => L-Selenocystathionine. O-Phosphorylhomoserine + L-Selenocysteine <=> L-Selenocystathionine + Orthophosphate (R04944, EC 2.5.1.48). Catalysed by cystathionine gamma-synthase: C0J00_02260.
  L-Selenocystathionine => Selenohomocysteine. L-Selenocystathionine + H2O <=> Selenohomocysteine + Ammonia + Pyruvate (R04941, EC 4.4.1.13). Catalysed by cysteine-S-conjugate beta-lyase: C0J00_02265.
  L-Selenomethionine => Selenomethionyl-tRNA(Met). ATP + L-Selenomethionine + tRNA(Met) <=> AMP + Diphosphate + Selenomethionyl-tRNA(Met) (R04773, EC 6.1.1.10). Catalysed by methionyl-tRNA synthetase: C0J00_07790.
  L-Selenocysteine => L-Selenocystathionine. O-Succinyl-L-homoserine + L-Selenocysteine <=> L-Selenocystathionine + Succinate (R04946, EC 2.5.1.48). Catalysed by cystathionine gamma-synthase: C0J00_02260.
  Selenite => Hydrogen selenide. Hydrogen selenide + 3 NADP+ + 3 H2O <=> Selenite + 3 NADPH + 5 H+ (R03596, EC 1.8.1.9). Catalysed by thioredoxin reductase (NADPH): trxB (C0J00_01875).
  Methylselenic acid => Methaneselenol. 2 NADPH + 2 H+ + Methylselenic acid <=> 2 NADP+ + 2 H2O + Methaneselenol (R09372, EC 1.8.1.9). Catalysed by thioredoxin reductase (NADPH): trxB.
